1-deoxy-D-xylulose 5-phosphate biosynthesis in Merismopedia glauca CCAP 1448/3

Class: Metabolic intermediate biosynthesis. Proteins placed by automatic annotation (unreviewed entries).

Sub-pathway: 1-deoxy-D-xylulose 5-phosphate from D-glyceraldehyde 3-phosphate and pyruvate
Step 1 of 1: 1-deoxy-D-xylulose-5-phosphate synthase (EC 2.2.1.7). Genes: dxs (C7B64_11365, A0A2T1C3R7)
  D-glyceraldehyde 3-phosphate + pyruvate + H(+) = 1-deoxy-D-xylulose 5-phosphate + CO2 [RHEA:12605]
